# Phytohormone action > signalling peptides > NCRP (non-cysteine-rich-peptide) category > PIP/PIPL-peptide activity > PIP/PIPL peptide receptor (RLK7)

Organism: Carpinus fangiana
Source: MapMan bin assignment (PLAZA 5.0)

Genes assigned to this bin (5):
Cfa020703, Cfa004761, Cfa020701, Cfa004760, Cfa004759

Identifier: 11.10.1.1.2
Parent bin: Phytohormone action > signalling peptides > NCRP (non-cysteine-rich-peptide) category > PIP/PIPL-peptide activity
